Urea degradation in Cenarchaeum symbiosum A

Class: Nitrogen metabolism. Proteins placed by automatic annotation (unreviewed entries).

Sub-pathway: CO(2) and NH(3) from urea (urease route)
Step 1 of 1: urease (EC 3.5.1.5). Genes: CENSYa_0456 (A0RUS3)
  urea + 2 H2O + H(+) = hydrogencarbonate + 2 NH4(+) [RHEA:20557]
